A KEGG organism pathway
Organism: Pseudomyxococcus hansupus (Prokaryotes > Bacteria > Myxococcota > Pseudomyxococcus)
Genes are placed on KEGG's reference pathway by orthology. The organism may not use every step.

[Reaction sequence 1]
Step 1: Acetyl-CoA + Oxaloacetate <=> Citrate. Citrate + CoA <=> Acetyl-CoA + H2O + Oxaloacetate (R00351, EC 2.3.3.1). Catalysed by citrate synthase: A176_003392.
Step 2: Citrate <=> cis-Aconitate. Citrate <=> cis-Aconitate + H2O (R01325, EC 4.2.1.3). Catalysed by aconitate hydratase A / 2-methylisocitrate dehydratase: A176_005640.
Step 3: cis-Aconitate <=> Isocitrate. Isocitrate <=> cis-Aconitate + H2O (R01900, EC 4.2.1.3). Catalysed by aconitate hydratase A / 2-methylisocitrate dehydratase: A176_005640.
Step 4: Isocitrate => Glyoxylate. Isocitrate <=> Succinate + Glyoxylate (R00479, EC 4.1.3.1). Catalysed by isocitrate/methylisocitrate lyase: A176_000447.
Step 5: Acetyl-CoA + Glyoxylate <=> (S)-Malate. (S)-Malate + CoA <=> Acetyl-CoA + H2O + Glyoxylate (R00472, EC 2.3.3.9). Catalysed by malate synthase: A176_000448.
Step 6: (S)-Malate <=> Oxaloacetate. (S)-Malate + NAD+ <=> Oxaloacetate + NADH + H+ (R00342, EC 1.1.1.37). Catalysed by malate dehydrogenase: A176_003373.

[Reaction sequence 2 (genes listed for only part of it)]
Step 1: D-Ribulose 1,5-bisphosphate => 2-Phosphoglycolate + 3-Phospho-D-glycerate. Reaction R03140. No gene is listed for this step.
Step 2: 2-Phosphoglycolate => Glycolate. 2-Phosphoglycolate + H2O <=> Glycolate + Orthophosphate (R01334, EC 3.1.3.18). Catalysed by phosphoglycolate phosphatase: A176_000774, A176_007697.
Step 3: Glycolate + Oxygen <=> Glyoxylate + Hydrogen peroxide (R00475, EC 1.1.3.15). Catalysed by glycolate dehydrogenase FAD-linked subunit: A176_004057, A176_003849.
Step 4: Hydrogen peroxide => Oxygen. 2 Hydrogen peroxide <=> Oxygen + 2 H2O (R00009, EC 1.11.1.6). Catalysed by catalase: A176_000716, A176_002513.
Step 5: From the product of step 3: Glyoxylate + L-Glutamate => 2-Oxoglutarate + Glycine. Glycine + 2-Oxoglutarate <=> Glyoxylate + L-Glutamate (R00372, EC 2.6.1.44). Catalysed by alanine-glyoxylate transaminase / serine-glyoxylate transaminase / serine-pyruvate transaminase: A176_006736.
* Alternative to step 5: Glyoxylate => Glycine. L-Alanine + Glyoxylate <=> Pyruvate + Glycine (R00369, EC 2.6.1.44). Catalysed by alanine-glyoxylate transaminase / serine-glyoxylate transaminase / serine-pyruvate transaminase: A176_006736.
Step 6: Glycine => L-Serine. 5,10-Methylenetetrahydrofolate + Glycine + H2O <=> Tetrahydrofolate + L-Serine (R00945, EC 2.1.2.1). Catalysed by glycine hydroxymethyltransferase: A176_002126.
Step 7: L-Serine + Glyoxylate <=> Hydroxypyruvate + Glycine (R00588, EC 2.6.1.45). Catalysed by alanine-glyoxylate transaminase / serine-glyoxylate transaminase / serine-pyruvate transaminase: A176_006736.
Step 8: Hydroxypyruvate => D-Glycerate. Reaction R01388 or R01392. No gene is listed for this step.
Step 9: D-Glycerate => 3-Phospho-D-glycerate. Reaction R01514. No gene is listed for this step.
Step 10: From the product of step 7: Glycine => Ammonia. Glycine + Tetrahydrofolate + NAD+ <=> 5,10-Methylenetetrahydrofolate + Ammonia + CO2 + NADH + H+ (R01221, EC 1.4.1.27). Catalysed by glycine cleavage system P protein (glycine dehydrogenase): A176_003963; dihydrolipoyl dehydrogenase: A176_002681; glycine cleavage system T protein (aminomethyltransferase): A176_003965; glycine cleavage system H protein: A176_003964.

[Further reactions]
* Acetyl-CoA => Acetoacetyl-CoA. 2 Acetyl-CoA <=> CoA + Acetoacetyl-CoA (R00238, EC 2.3.1.9). Catalysed by acetyl-CoA C-acetyltransferase: A176_003138, A176_007567.
* (R)-3-Hydroxybutanoyl-CoA => Crotonoyl-CoA. (R)-3-Hydroxybutanoyl-CoA <=> Crotonoyl-CoA + H2O (R03027, EC 4.2.1.55). Catalysed by 3-hydroxybutyryl-CoA dehydratase: A176_003990.
* Propanoyl-CoA => (S)-Methylmalonyl-CoA. ATP + Propanoyl-CoA + HCO3- <=> ADP + Orthophosphate + (S)-Methylmalonyl-CoA (R01859, EC 6.4.1.3). Catalysed by propionyl-CoA carboxylase beta subunit: A176_005853.
* (R)-Methylmalonyl-CoA <=> Succinyl-CoA (R00833, EC 5.4.99.2). Catalysed by methylmalonyl-CoA mutase: A176_004785, A176_004786.
* Formate <=> CO2. Formate + NAD+ <=> H+ + CO2 + NADH (R00519, EC 1.17.1.9). Catalysed by formate dehydrogenase major subunit: A176_003059; formate dehydrogenase iron-sulfur subunit: A176_003058.
* Glycolate => Glyoxylate. Glycolate + Acceptor <=> Glyoxylate + Reduced acceptor (R00476, EC 1.1.99.14). Catalysed by glycolate dehydrogenase FAD-linked subunit: A176_004057, A176_003849.
* L-Glutamate => L-Glutamine. ATP + L-Glutamate + Ammonia <=> ADP + Orthophosphate + L-Glutamine (R00253, EC 6.3.1.2). Catalysed by glutamine synthetase: A176_001288, A176_006068.
* D-Glycerate => 2-Phospho-D-glycerate. D-Glycerate + ATP <=> 2-Phospho-D-glycerate + ADP (R08572, EC 2.7.1.165). Catalysed by glycerate 2-kinase: A176_001371.
* Acetate => Acetyl-CoA. ATP + Acetate + CoA <=> AMP + Diphosphate + Acetyl-CoA (R00235, EC 6.2.1.1). Catalysed by acetyl-CoA synthetase: A176_001048, A176_006029, A176_004468.

[Compounds on the reference map, across all species]
Oxygen; CO2; Ammonia; Pyruvate; Acetyl-CoA; L-Glutamate; 2-Oxoglutarate; Hydrogen peroxide; Acetate; Oxaloacetate; Glycine; Succinate; Glyoxylate; Formate; L-Glutamine; L-Serine; Succinyl-CoA; Propanoyl-CoA; Glycerone phosphate; Butanoyl-CoA; (S)-Malate; Citrate; Glycolate; Hydroxypyruvate; 3-Phospho-D-glycerate; Oxalate; D-Glycerate; Glycolaldehyde; Isocitrate; Oxalyl-CoA; Acetoacetyl-CoA; cis-Aconitate; meso-Tartaric acid; 2-Phospho-D-glycerate; (S)-Methylmalonyl-CoA; Formyl-CoA; Crotonoyl-CoA; Pentanoyl-CoA; (R,R)-Tartaric acid; Dihydroxyfumarate; 2-Phosphoglycolate; 4-Hydroxy-2-oxoglutarate; 2-Hydroxy-3-oxopropanoate; D-Ribulose 1,5-bisphosphate; (R)-Methylmalonyl-CoA; Ethylene glycol; Mesaconate; 3-Ethylmalate; 3-Oxalomalate; 3-Propylmalate; Formyl phosphate; 2-Hydroxy-3-oxoadipate; 2-Hydroxy-3-oxosuccinate; trans-2,3-Epoxysuccinate; (R)-3-Hydroxybutanoyl-CoA; L-threo-3-Methylaspartate; L-Malyl-CoA; L-erythro-3-Methylmalyl-CoA; 2-Methylfumaryl-CoA; N-Formylderivatives; (2S)-Ethylmalonyl-CoA; (2S)-Methylsuccinyl-CoA; (2R)-Ethylmalonyl-CoA; D-Ribulose 1-phosphate

Name of this pathway: Glyoxylate and dicarboxylate metabolism - Pseudomyxococcus hansupus
KEGG pathway mym00630
Class: Metabolism > Carbohydrate metabolism

[Modules complete in this genome]
* Glyoxylate cycle (M00012)
* Glycine cleavage system (M00621)

[Related pathways]
* Glycolysis / Gluconeogenesis; Citrate cycle (TCA cycle); Pentose phosphate pathway; Ascorbate and aldarate metabolism; Fatty acid degradation; Purine metabolism; Alanine, aspartate and glutamate metabolism; Glycine, serine and threonine metabolism; Pyruvate metabolism; Carbon fixation by Calvin cycle; Vitamin B6 metabolism; Nitrogen metabolism
